EMBL GEMs Shewanella mangrovi YQH10, a genome-scale metabolic model of Shewanella mangrovi YQH10: subsystems with one or two reactions
The model file names no subsystems; reactions are grouped by the subsystem or pathway that their identifiers have in BiGG, VMH, KEGG or MetaCyc, so a group may be only a fragment of its pathway.

Fatty Acid Degradation
- Crotonoyl-CoA + H+ + Nicotinamide adenine dinucleotide - reduced => Butanoyl-CoA + Nicotinamide adenine dinucleotide in the cytosol. Acyl-CoA dehydrogenase (butanoyl-CoA) (EC 1.3.99.2), encoded by WP_037440832.1.
- H+ + Trans-Hex-2-enoyl-CoA + Nicotinamide adenine dinucleotide - reduced => Hexanoyl-CoA (n-C6:0CoA) + Nicotinamide adenine dinucleotide in the cytosol. Acyl-CoA dehydrogenase (hexanoyl-CoA) (EC 1.3.1.44), encoded by WP_037440832.1 or WP_037442908.1.

Propanoate metabolism
- ATP + Coenzyme A + Propionate (n-C3:0) => AMP + Propanoyl-CoA + Diphosphate in the cytosol. Acetyl-CoA synthase (propionate) (EC 6.2.1.17), encoded by WP_037444622.1.
- Coenzyme A + Nicotinamide adenine dinucleotide + (S)-Methylmalonate semialdehyde => CO2 + Nicotinamide adenine dinucleotide - reduced + Propanoyl-CoA in the cytosol. (S)-Methylmalonate semialdehyde:NAD+ oxidoreductase (CoA-propanoylating) (EC 1.2.1.27), encoded by WP_037440834.1.

Pyruvate Met
- Acetyl phosphate + H2O => Acetate + H+ + Phosphate in the cytosol. Acylphosphatase (2) (EC 3.6.1.7), encoded by WP_037445761.1.

Thiamine metabolism
- 5-amino-1-(5-phospho-D-ribosyl)imidazole + 2 H+ => 4-Amino-5-hydroxymethyl-2-methylpyrimidine + Glycolaldehyde + Phosphate in the cytosol. 4 amino 5 hydroxymethyl 2 methylpyrimidine synthetase, no gene assigned.

Glycerolipid metabolism
- D-Glyceraldehyde + H+ + Nicotinamide adenine dinucleotide phosphate - reduced => Glycerol + Nicotinamide adenine dinucleotide phosphate in the cytosol. Alcohol dehydrogenase  glycerol  NADP (EC 1.1.1.72), encoded by WP_037444490.1.
- D-Glyceraldehyde + H2O + Nicotinamide adenine dinucleotide => (R)-Glycerate + 2 H+ + Nicotinamide adenine dinucleotide - reduced in the cytosol. D-Glyceraldehyde dehydrogenase (EC 1.2.1.3), encoded by WP_037440308.1.

Redox Metabolism
- Formaldehyde + H2O + Nicotinamide adenine dinucleotide => Formate + 2 H+ + Nicotinamide adenine dinucleotide - reduced in the cytosol. Aldehyde dehydrogenase  formaldehyde  NAD (EC 1.2.1.46), encoded by WP_037439147.1.

Urea cycle/amino group metabolism
- L-Arginine + H2O => Ornithine + Urea in the cytosol. Arginase (EC 3.5.3.1), encoded by WP_037440059.1.

Alternate Carbon and Nitrogen source, Amines and Polyamines Metabolism
- Betaine aldehyde + H2O + Nicotinamide adenine dinucleotide phosphate => Glycine betaine + 2 H+ + Nicotinamide adenine dinucleotide phosphate - reduced in the cytosol. Betaine-aldehyde dehydrogenase (EC 1.2.1.8), no gene assigned.

Starch and sucrose metabolism
- H2O + Cellobiose => 2 D-Glucose in the cytosol. Beta-glucosidase (EC 3.2.1.74), encoded by WP_052074608.1.

Other Amino Acid Metabolism
- Choline + Nicotinamide adenine dinucleotide => Betaine aldehyde + H+ + Nicotinamide adenine dinucleotide - reduced in the cytosol. Choline dehydrogenase (EC 1.1.1.1), encoded by WP_037439235.1 or WP_037439542.1 or WP_063355114.1.
- L-Alanine + Reduced glutathione => Cys-Gly + 5 L Glutamyl L alanine in the cytosol. G glutamyltransferase (EC 2.3.2.2), encoded by WP_037438891.1.

Secondary transporters
- 2-Dehydro-3-deoxy-D-gluconate [extracellular space] + H+ [extracellular space] <=> 2-Dehydro-3-deoxy-D-gluconate [cytosol] + H+ [cytosol]. 2-dehydro-3-deoxy-D-gluconate transport via proton symport, reversible, encoded by WP_037443376.1.
- H+ [extracellular space] + D-Sorbitol [extracellular space] => H+ [cytosol] + D-Sorbitol [cytosol]. D sorbitol transport in via proton symport, encoded by WP_052074400.1.

Folate biosynthesis
- Dihydroneopterin => Glycolaldehyde + 2 Amino 4 hydroxy 6 hydroxymethyl 7 8 dihydropteridine in the cytosol. Dihydroneopterin aldolase, encoded by WP_037445748.1.
- 4-Aminobenzoate + 2 Amino 4 hydroxy 6 hydroxymethyl 7 8 dihydropteridine => Dihydropteroate + H2O in the cytosol. Dihydropteroate synthase, encoded by WP_037443493.1.

Riboflavin metabolism
- GTP + 3 H2O => Formate + 2 H+ + Diphosphate + 2 5 Diamino 6 hydroxy 4 5 phosphoribosylamino pyrimidine in the cytosol. GTP cyclohydrolase II, encoded by WP_037440622.1 or WP_037445672.1.
- H+ + H2O + 2 5 Diamino 6 hydroxy 4 5 phosphoribosylamino pyrimidine => 5-Amino-6-(5'-phosphoribosylamino)uracil + Ammonium in the cytosol. Diaminohydroxyphosphoribosylaminopyrimidine deaminase, encoded by WP_037445670.1.

Valine, leucine and isoleucine degradation
- H2O + 2-Methylprop-2-enoyl-CoA => (S)-3-Hydroxyisobutyryl-CoA in the cytosol. 3-hydroxyacyl-CoA dehydratase (3-hydroxyisobutyryl-CoA) (mitochondria) (EC 4.2.1.17), no gene assigned.

Fatty acid activation
- ATP + Coenzyme A + Hexadecanoate (n-C16:0) => AMP + Palmitoyl-CoA (n-C16:0CoA) + Diphosphate in the cytosol. Fatty acid  CoA ligase  hexadecanoate (EC 6.2.1.3), encoded by WP_037445387.1.

Methane metabolism
- Formate + Nicotinamide adenine dinucleotide => CO2 + Nicotinamide adenine dinucleotide - reduced in the cytosol. Formate dehydrogenase (EC 1.2.1.2), encoded by WP_037442557.1 and WP_037442560.1 and WP_037444533.1.

Wood Ljungadhl Pathway
- CO2 + H+ + Ferredoxin (reduced form 4:2) => Formate + Ferredoxin (oxidized form 4:2) in the cytosol. Formate Dehydrogenase(Ferredoxin dependent), encoded by WP_037443627.1.

Metal Respiration
- Fe3+ + Outer Membrane Cytochrome c reduced (high potential) => Fe2+ + Outer Membrane Cytochrome c type oxidized (high potential) in the extracellular space. Fe (III) Reductase: G sulfurreducens, encoded by WP_081933436.1.

Iron uptake and metabolism
- 2 Flavodoxin semi oxidized + Nicotinamide adenine dinucleotide phosphate - reduced => 2 Flavodoxin reduced + H+ + Nicotinamide adenine dinucleotide phosphate in the cytosol. Flavodoxin reductase (NADPH), encoded by WP_037439193.1 and WP_037439526.1.

Galactose metabolism
- Alpha-D-Galactose 1-phosphate + H+ + UTP <=> Diphosphate + UDPgalactose in the cytosol. Galactose 1 phosphate uridylyltransferase (EC 2.7.7.64), encoded by WP_052074759.1.

Membrane Metabolism
- 5 L Glutamyl L alanine => L-Alanine + 5-Oxoproline in the cytosol. GGLUCT2, no gene assigned.

Glucan Metabolism
- 3 H2O + Beta-1,3/1,4-glucan (Barley, n=4, Glc beta1->3,4 Glc) => 4 D-Glucose in the cytosol. Glucan hydrolysis by beta-1,4- and beta-1,3 glucosidase, encoded by WP_052074608.1.
- 5 H2O + Beta-1,3/1,4-glucan (Barley, n=6, Glc beta1->3,4 Glc) => 6 D-Glucose in the cytosol. Glucan hydrolysis by beta-1,4- and beta-1,3 glucosidase, encoded by WP_052074608.1.

Glyoxylate Metabolism
- ATP + (R)-Glycerate => 3-Phospho-D-glycerate + ADP + H+ in the cytosol. Glycerate kinase (EC 2.7.1.31), encoded by WP_037440764.1.

Calvin cycle/Pentose phosphate pathway
- (R)-S-Lactoylglutathione <=> Reduced glutathione + Methylglyoxal in the cytosol. Glyoxalase I; Ni-dependent (EC 4.4.1.5), encoded by WP_037444793.1.

Glutathione metabolism
- 2 Reduced glutathione + Hydrogen peroxide => Oxidized glutathione + 2 H2O in the cytosol. Glutathione peridoxase (EC 1.11.1.9), encoded by WP_037438888.1 or WP_037442651.1 or WP_081933357.1.
- ATP + 2 H2O + 5-Oxoproline => ADP + L-Glutamate + H+ + Phosphate in the cytosol. 5-Oxoproline amidohydrolase (ATP-hydrolysing) (ir) (EC 3.5.2.9), no gene assigned.

Terpenoid backbone biosynthesis
- Hydroxymethylglutaryl CoA => Acetoacetate + Acetyl-CoA in the cytosol. Hydroxymethylglutaryl-CoA lyase (EC 4.1.3.4), encoded by WP_037444633.1.

Respiratory chain
- 2 H+ [cytosol] + H2 [extracellular space] + Menaquinone 6 [cytosol] => 2 H+ [extracellular space] + Menaquinol 6 [cytosol]. HYDA1, encoded by WP_037439697.1 and WP_037439701.1 and WP_037439705.1 and WP_052074455.1.
- D-Lactate + Menaquinone 6 => Pyruvate + Menaquinol 6 in the cytosol. LDH D1, encoded by WP_037445681.1.

Citrate cycle (TCA cycle)
- Isocitrate + Nicotinamide adenine dinucleotide <=> 2-Oxoglutarate + CO2 + Nicotinamide adenine dinucleotide - reduced in the cytosol. Isocitrate dehydrogenase (NAD) (EC 1.1.1.41), encoded by WP_037441127.1.

Central Metabolism
- Myo-Inositol + Nicotinamide adenine dinucleotide => H+ + Nicotinamide adenine dinucleotide - reduced + 2-Inosose in the cytosol. Inositol 2-dehydrogenase (EC 1.1.1.18), encoded by WP_037445729.1.
- Acetoacetate + Succinyl-CoA => Acetoacetyl-CoA + Succinate in the cytosol. 3-oxoacid CoA-transferase (Succinyl-CoA: acetoacetate) (EC 2.8.3.5), encoded by WP_037444635.1 or WP_037444637.1 or (WP_037444635.1 and WP_037444637.1).

Laminarine Metabolism
- H2O + Laminaribiose => 2 D-Glucose in the cytosol. Laminaribiase, encoded by WP_052074608.1.

Nucleotide Metabolism
- H+ + H2O + 5-Methylcytosine <=> Ammonium + Thymine in the cytosol. 5-Methylcytosine aminohydrolase (EC 3.5.4.1), encoded by WP_052074551.1.

Polyprenyl Metabolism
- 2-C-methyl-D-erythritol 2,4-cyclodiphosphate + H+ => 1-hydroxy-2-methyl-2-(E)-butenyl 4-diphosphate + H2O in the cytosol. 2C-methyl-D-erythritol 2,4 cyclodiphosphate dehydratase, encoded by WP_037440885.1.

Inositol Metabolism
- Coenzyme A + Malonate semialdehyde + Nicotinamide adenine dinucleotide => Acetyl-CoA + CO2 + Nicotinamide adenine dinucleotide - reduced in the cytosol. Methylmalonate-semialdehyde dehydrogenase (malonic semialdehyde) (EC 1.2.1.27), no gene assigned.

Other
- H+ + Ammonia <=> Ammonium in the cytosol. Ammomnium proton dissociation, spontaneous (no gene).

Biomass and maintenance functions
- ATP + H2O => ADP + H+ + Phosphate in the cytosol. Nucleoside-triphosphatase (ATP) (EC 3.6.4.9), encoded by WP_037443151.1 or WP_037445698.1 or WP_081933476.1.
- ATP + H2O => ADP + H+ + Phosphate in the cytosol. ATP maintenance requirement (EC 3.6.1.15, 3.6.1.3, 3.6.1.5), spontaneous (no gene).

Pyrimidine metabolism
- H2O + UTP => H+ + Phosphate + UDP in the cytosol. Nucleoside-triphosphatase (UTP) (EC 3.6.1.5), encoded by WP_037439605.1.

Nitrite metabolism
- Nitrate + Reduced thioredoxin => H2O + Nitrite + Oxidized thioredoxin in the cytosol. NTRARz, encoded by WP_037439980.1.

Aromatic Acid Breakdown
- Phenylacetic acid [extracellular space] <=> Phenylacetic acid [periplasm]. Phenylacetic acid transport via outer membrane porin, encoded by WP_037443248.1 or WP_037443348.1.

Gluconeogenesis
- H+ + Pyruvate + Lipoamide => CO2 + S-Acetyldihydrolipoamide in the cytosol. Pyruvate dehydrogenase (lipoamide) (EC 1.2.4.1), encoded by WP_037445445.1.
- Coenzyme A + S-Acetyldihydrolipoamide <=> Acetyl-CoA + Dihydrolipoamide in the cytosol. Pyruvate dehydrogenase (dihydrolipoamide) reversible (EC 2.3.1.12), no gene assigned.

Respiration
- ATP + Diphosphate => ADP + Inorganic triphosphate in the cytosol. Polyphosphate kinase, encoded by WP_037440597.1.
- ATP + Phosphate => ADP + Diphosphate in the cytosol. Polyphosphate kinase, encoded by WP_037440597.1.

Alternate Carbon source
- H2O + Raffinose => D-Fructose + Melibiose in the periplasm. Raffinose hydrolase (EC 3.2.1.26), no gene assigned.

Pentose and glucuronate interconversions
- H+ [extracellular space] + Ribitol [extracellular space] => H+ [cytosol] + Ribitol [cytosol]. Ribitol transport in via proton symporter, no gene assigned.
- Nicotinamide adenine dinucleotide + Ribitol <=> H+ + Nicotinamide adenine dinucleotide - reduced + D-Ribulose in the cytosol. Ribitol dehydrogenase (EC 1.1.1.56), no gene assigned.

Glycine, serine and threonine metabolism
- L-Serine => H+ + Pyruvate + Ammonia in the cytosol. SER AL (EC 4.3.1.19), encoded by WP_037445626.1.

Glycogen and sucrose metabolism
- D-Fructose 6-phosphate + UDPglucose => H+ + Sucrose 6-phosphate + UDP in the cytosol. Sucrose phosphate synthase (EC 2.4.1.14), encoded by WP_037442486.1.
- H2O + Sucrose 6-phosphate => Phosphate + Sucrose in the cytosol. Sucrose-phosphate phosphatase (EC 3.1.3.24), encoded by WP_081933444.1.

Oxidoreduction of electron transfer metabolites
- H+ + Nicotinamide adenine dinucleotide phosphate - reduced + Succinyl-CoA <=> Coenzyme A + Nicotinamide adenine dinucleotide phosphate + Succinic semialdehyde in the cytosol. Succinyl-coA reductase (NADPH) (EC 1.2.1.76), encoded by WP_037443647.1.

SUCC transport
- ATP [cytosol] + H2O [cytosol] + Succinate [extracellular space] => ADP [cytosol] + H+ [cytosol] + Phosphate [cytosol] + Succinate [cytosol]. Succinate transport via ABC system, encoded by WP_037443324.1.

Phosphate and sulfur
- 4 H+ + 3 Nicotinamide adenine dinucleotide phosphate - reduced + Sulfite => 3 H2O + Hydrogen sulfide + 3 Nicotinamide adenine dinucleotide phosphate in the cytosol. Sulfite reductase  NADPH2 (EC 1.8.1.2), encoded by WP_037438957.1 or WP_037443266.1.

Cofactor and Prosthetic Group Metabolism
- Hydrogen peroxide + Reduced thioredoxin => 2 H2O + Oxidized thioredoxin in the cytosol. Hydrogen peroxide reductase (thioredoxin) (EC 1.11.1.16), encoded by WP_037442651.1 or (WP_037439503.1 and WP_037444017.1).

Tryptophan metabolism
- 2-Oxoglutarate + L-Tryptophan <=> L-Glutamate + Indolepyruvate in the cytosol. Tryptophan transaminase (EC 2.6.1.27), encoded by WP_037439561.1 or WP_052074797.1.

Nucleotides and nucleic acids
- 2 H2O + O2 + Urate => Allantoin + CO2 + Hydrogen peroxide in the cytosol. Uricase (EC 1.7.3.3), no gene assigned.

Aromatic Compounds Degradation, Toluene Pathway
- H+ + Nicotinamide adenine dinucleotide - reduced + O2 + Toluene => H2O + Nicotinamide adenine dinucleotide + Benzyl alcohol in the cytosol. Toluene monooxygenase  pWW0 (EC 1.14.13, 1.14.13.), no gene assigned.